Organism: Zea mays ver5

Inferred computationally, by protein orthology, from the curated rice pathway; names of forms and residue numbers follow that pathway's proteins.

Steps in order:

Step 1. Ent-kaurene oxidase
Inputs: ent-kaur-16-ene + O2 + NADPH + H+
Outputs: H2O + NADP+ + ent-kaur-16-en-19-ol
Takes place in: cytosol
Where:
  ent-kaur-16-ene = ent-kaurene
Next: step 2

Step 2. ent-kaur-16-en-19-ol+NADPH+H++O2->ent-kaur-16-en-19-al+NADP++H2O
Inputs: ent-kaur-16-en-19-ol + NADPH + H+ + O2
Outputs: ent-kaur-16-en-19-al + NADP+ + H2O
Takes place in: cytosol
Next: step 3

Step 3. ent-kaur-16-en-19-al+NADPH+H++O2->ent-kaurenoate+NADP++H2O
Inputs: ent-kaur-16-en-19-al + NADPH + H+ + O2
Outputs: ent-kaurenoate + NADP+ + H2O
Takes place in: cytosol
Catalysed by: Ent-kaurene oxidase [endoplasmic reticulum membrane], ent-kaurene oxidase activity (EC 1.14.14.86)
Where:
  ent-kaurenoate = ent-kaur-16-en-19-oic acid
  Ent-kaurene oxidase = any of Homologues of ent-kaurene oxidase
  Homologues of ent-kaurene oxidase = any of Zm00001eb385100, Zm00001eb385070
Next: step 4

Step 4. Ent-kaurenoic acid oxidase
Inputs: ent-kaurenoate + O2 + NADPH + H+
Outputs: ent-7-alpha-hydroxykaurenoate + H2O + NADP+
Takes place in: cytosol
Catalysed by: Homologues of Ent-kaurenoic acid oxidase (LOC_OS06G02019.1), ent-kaurenoic acid monooxygenase activity (EC 1.14.14.107)
Where:
  ent-7-alpha-hydroxykaurenoate = ent-7alpha-hydroxykaur-16-en-19-oic acid
  Homologues of Ent-kaurenoic acid oxidase (LOC_OS06G02019.1) = any of Zm00001eb379120, Zm00001eb397820
Next: step 5

Step 5. ent-7-alpha-hydroxykaurenoate+NADPH+H++O2->GA12-aldehyde+NADP++H2O
Inputs: ent-7-alpha-hydroxykaurenoate + NADPH + H+ + O2
Outputs: GA12-aldehyde + NADP+ + H2O
Takes place in: cytosol
Catalysed by: Homologues of Ent-kaurenoic acid oxidase (LOC_OS06G02019.1), obsolete ent-7-alpha-hydroxykaurenoate oxidase activity
Where:
  GA12-aldehyde = gibberellin A12 aldehyde
Next: step 6

Step 6. GA12-aldehyde+NADPH+O2->GA12+NADP++H2O
Inputs: GA12-aldehyde + NADPH + H+ + O2
Outputs: GA12 + NADP+ + H2O
Takes place in: cytosol
Catalysed by: Homologues of Ent-kaurenoic acid oxidase (LOC_OS06G02019.1), obsolete gibberellin 12-aldehyde oxidase activity
Where:
  GA12 = gibberellin A12

Members (4): Zm00001eb379120, Zm00001eb385070, Zm00001eb385100, Zm00001eb397820

Name of the pathway: GA12 biosynthesis
Plant Reactome R-ZMY-1119557; GO: gibberellin 12 biosynthetic process (GO:0033470)

Parent pathway: Hormone signaling, transport, and metabolism